Flagellar assembly - Sphingobacterium bambusae
KEGG pathway sbam02040
Organism: Sphingobacterium bambusae (Prokaryotes > Bacteria > Bacteroidota > Sphingobacterium)
Derived from the reference map by orthology, which does not show that the pathway is active here.
Only part of this genome's gene assignments is listed here.
Class: Cellular Processes > Cell motility

## Genes
  SCB77_02015: OmpA family protein [K02557]
  rpoN (SCB77_00440): RNA polymerase sigma-54 factor [K03092]
